Spermidine biosynthesis in Marinobacter segnicrescens

Class: Amine and polyamine biosynthesis. Proteins placed by automatic annotation (unreviewed entries).

Sub-pathway: spermidine from putrescine
Step 1 of 1: spermidine synthase (EC 2.5.1.16). Genes: speE (SAMN04487962_11246, A0A1I0FBB4)
  S-adenosyl 3-(methylsulfanyl)propylamine + putrescine = S-methyl-5'-thioadenosine + spermidine + H(+) [RHEA:12721]
